Organism: Photobacterium malacitanum. Proteins placed by automatic annotation (unreviewed entries).

Member: cysteine desulfurase (EC 2.8.1.7). Genes: iscS_2 (PMAL9190_03467, A0A1Y6MNW4)
  (sulfur carrier)-H + L-cysteine = (sulfur carrier)-SH + L-alanine [RHEA:43892]

Pathway: iron-sulfur cluster biosynthesis (cofactor biosynthesis) in Photobacterium malacitanum.
